Pentose and glucuronate interconversion in Arthrobacter psychrolactophilus

Class: Carbohydrate metabolism. Proteins placed by automatic annotation (unreviewed entries).

Member: glucuronate isomerase (EC 5.3.1.12). Genes: CVS30_03500 (A0A2V5ITW2)
  D-glucuronate = D-fructuronate [RHEA:13049]
